Lipoprotein biosynthesis (signal peptide cleavage) in Salinisphaera shabanensis E1L3A

Class: Protein modification. Proteins placed by automatic annotation (unreviewed entries).

Other members. Genes: lspA (SSPSH_003253, U2E1V6), lspA (SSPSH_001029, U2FVB4)
